Exchange/demand reaction in Lactobacillus johnsonii ERR2221124
Subsystem of AGORA2 Lactobacillus johnsonii ERR2221124, a genome-scale metabolic model of Lactobacillus johnsonii ERR2221124, version 2.01. It holds 149 reactions and 112 genes.
Reactions are grouped by the subsystem they have in other AGORA2 strains.

1. Demand for ATP, Cytosolic
   ATP + H2O => ADP + H+ + phosphate  (cytoplasm)

2. DNA replication
   => DNA replication  (cytoplasm)
   Genes: (ERR2221124.contigs.RAST.CDS.557 or ERR2221124.contigs.RAST.CDS.322) and ERR2221124.contigs.RAST.CDS.1104 and (ERR2221124.contigs.RAST.CDS.1102 or ERR2221124.contigs.RAST.CDS.675) and ERR2221124.contigs.RAST.CDS.900 and ERR2221124.contigs.RAST.CDS.1108 and ERR2221124.contigs.RAST.CDS.998 and unknown gene and ERR2221124.contigs.RAST.CDS.564 and ERR2221124.contigs.RAST.CDS.1018 and unknown gene and ERR2221124.contigs.RAST.CDS.1824 and ERR2221124.contigs.RAST.CDS.1164 and ERR2221124.contigs.RAST.CDS.642 and ERR2221124.contigs.RAST.CDS.1109 and ERR2221124.contigs.RAST.CDS.894 and ERR2221124.contigs.RAST.CDS.1823 and ERR2221124.contigs.RAST.CDS.641 and ERR2221124.contigs.RAST.CDS.571 and ERR2221124.contigs.RAST.CDS.1105 and ERR2221124.contigs.RAST.CDS.1413 and ERR2221124.contigs.RAST.CDS.221 and ERR2221124.contigs.RAST.CDS.563 and ERR2221124.contigs.RAST.CDS.1646

3. Protein biosynthesis
   => Protein biosynthesis  (cytoplasm)
   Genes: ERR2221124.contigs.RAST.CDS.1614 and ERR2221124.contigs.RAST.CDS.1187 and ERR2221124.contigs.RAST.CDS.1443 and ERR2221124.contigs.RAST.CDS.1570 and ERR2221124.contigs.RAST.CDS.1103 and unknown gene and ERR2221124.contigs.RAST.CDS.381 and ERR2221124.contigs.RAST.CDS.1577 and ERR2221124.contigs.RAST.CDS.978 and ERR2221124.contigs.RAST.CDS.1644 and ERR2221124.contigs.RAST.CDS.1572 and ERR2221124.contigs.RAST.CDS.645 and ERR2221124.contigs.RAST.CDS.259 and ERR2221124.contigs.RAST.CDS.1254 and ERR2221124.contigs.RAST.CDS.1591 and ERR2221124.contigs.RAST.CDS.1578 and ERR2221124.contigs.RAST.CDS.1390 and ERR2221124.contigs.RAST.CDS.1017 and ERR2221124.contigs.RAST.CDS.1590 and ERR2221124.contigs.RAST.CDS.1010 and (ERR2221124.contigs.RAST.CDS.1574 or ERR2221124.contigs.RAST.CDS.1214) and ERR2221124.contigs.RAST.CDS.886 and ERR2221124.contigs.RAST.CDS.1562 and ERR2221124.contigs.RAST.CDS.1555 and ERR2221124.contigs.RAST.CDS.1412 and ERR2221124.contigs.RAST.CDS.1110 and ERR2221124.contigs.RAST.CDS.348 and (ERR2221124.contigs.RAST.CDS.1384 or ERR2221124.contigs.RAST.CDS.877) and ERR2221124.contigs.RAST.CDS.554 and ERR2221124.contigs.RAST.CDS.195 and ERR2221124.contigs.RAST.CDS.1564 and ERR2221124.contigs.RAST.CDS.1563 and ERR2221124.contigs.RAST.CDS.1583 and ERR2221124.contigs.RAST.CDS.1569 and ERR2221124.contigs.RAST.CDS.853 and ERR2221124.contigs.RAST.CDS.1098 and ERR2221124.contigs.RAST.CDS.990 and ERR2221124.contigs.RAST.CDS.1250 and ERR2221124.contigs.RAST.CDS.1389 and ERR2221124.contigs.RAST.CDS.1582 and ERR2221124.contigs.RAST.CDS.867 and ERR2221124.contigs.RAST.CDS.1584 and ERR2221124.contigs.RAST.CDS.1560 and ERR2221124.contigs.RAST.CDS.1554 and ERR2221124.contigs.RAST.CDS.1405 and ERR2221124.contigs.RAST.CDS.1161 and ERR2221124.contigs.RAST.CDS.885 and ERR2221124.contigs.RAST.CDS.1573 and ERR2221124.contigs.RAST.CDS.1568 and ERR2221124.contigs.RAST.CDS.1580 and ERR2221124.contigs.RAST.CDS.1638 and ERR2221124.contigs.RAST.CDS.1596 and ERR2221124.contigs.RAST.CDS.644 and ERR2221124.contigs.RAST.CDS.187 and ERR2221124.contigs.RAST.CDS.1406 and ERR2221124.contigs.RAST.CDS.1587 and ERR2221124.contigs.RAST.CDS.1588 and ERR2221124.contigs.RAST.CDS.993 and ERR2221124.contigs.RAST.CDS.1571 and ERR2221124.contigs.RAST.CDS.1449 and ERR2221124.contigs.RAST.CDS.1645 and ERR2221124.contigs.RAST.CDS.1579 and ERR2221124.contigs.RAST.CDS.881 and ERR2221124.contigs.RAST.CDS.868 and ERR2221124.contigs.RAST.CDS.1762 and ERR2221124.contigs.RAST.CDS.1585 and ERR2221124.contigs.RAST.CDS.1576 and ERR2221124.contigs.RAST.CDS.1586 and ERR2221124.contigs.RAST.CDS.1581 and ERR2221124.contigs.RAST.CDS.1163 and ERR2221124.contigs.RAST.CDS.1602 and ERR2221124.contigs.RAST.CDS.1223 and ERR2221124.contigs.RAST.CDS.1575 and ERR2221124.contigs.RAST.CDS.1101 and ERR2221124.contigs.RAST.CDS.646 and ERR2221124.contigs.RAST.CDS.380 and ERR2221124.contigs.RAST.CDS.854

4. RNA transcription
   => RNA transcription  (cytoplasm)
   Genes: ERR2221124.contigs.RAST.CDS.229 and ERR2221124.contigs.RAST.CDS.991 and ERR2221124.contigs.RAST.CDS.999 and ERR2221124.contigs.RAST.CDS.1593 and unknown gene and ERR2221124.contigs.RAST.CDS.1111 and ERR2221124.contigs.RAST.CDS.1561 and ERR2221124.contigs.RAST.CDS.1647 and unknown gene and ERR2221124.contigs.RAST.CDS.1594 and ERR2221124.contigs.RAST.CDS.968 and ERR2221124.contigs.RAST.CDS.485 and ERR2221124.contigs.RAST.CDS.484

Boundary reactions, cytoplasm, leaves the system: 2-(Hydroxymethyl)phenol; 4-Hydroxy-benzyl alcohol; 5-deoxyribose; 5-Methylthio-D-ribose; glycolaldehyde; Hydroquinone; L-homocysteine.

Boundary reactions, cytoplasm, both ways: 4,5-dihydroxy-2,3-pentanedione; Produced biomass; Peptidoglycan polymer (n-1 subunits).

Boundary reactions, extracellular, both ways: meso-2,6-Diaminoheptanedioate; 4-Aminobenzoate; chenodeoxycholate; Glycodeoxycholic Acid; Acetate; Acetaldehyde; N-acetyl-D-glucosamine; Adenine; Adenosylcobalamin; D-alanine; L-alanine; L-alanyl-L-aspartate; L-alanyl-L-glutamine; L-alanyl-L-glutamate; L-alanylglycine; L-alanyl-L-histidine; L-alanyl-L-leucine; L-alanyl-L-threonine; L-arabinose; Arbutin; L-arginine; Arsenobetaine; L-asparagine; L-aspartate; Biotin; calcium(2+); Cadmium; cellobiose; L-cysteinylglycine; Cholate; Chloride; Carbon dioxide; Co2+; Cu2+; L-cysteine; deoxycholic acid; Dextrin; glycochenodeoxycholate; 2-deoxy-D-ribose; Ethanol; Fe2+; Fe3+; Folate; Formate; D-Fructose; Fumarate; D-Galactose; galactitol; D-Glucosamine; glycocholate; D-glucose; L-glutamine; L-glutamate; Glycine; Glycyl-L-asparagine; Glycyl-L-aspartate; glycine betaine; Glycerol; Glycerol 3-phosphate; Gly-Cys; Glycyl-L-glutamine; Glycyl-L-glutamate; Glycylleucine; Glycyl-L-methionine; Glycylphenylalanine; Glycylproline; Glycyl-L-tyrosine; proton; Water; Hydrogen sulfide; Hg2+; L-histidine; Hypoxanthine; L-isoleucine; Inosine; potassium; D-lactate; L-lactate; Lactose; L-leucine; L-lysine; Maltose; Maltohexaose; maltotriose; D-Mannose; D-Methionine; L-methionine; L-methionyl-L-alanine; L-methionine-R-sulfoxide; L-Methionine Sulfoxide; magnesium; Mn2+; D-Mannitol; Menaquinone 7; Menaquinone 8; Sodium; Nicotinate; Ammonium; O2; octadecanoate (n-C18:0); Ornithine; Lead; L-phenylalanine; Protoheme; hydrogenphosphate; (R)-Pantothenate; L-proline; Putrescine; Pyridoxine; Ubiquinone-8; D-ribose; Riboflavin; Salicin; D-glucitol; D-serine; L-serine; sulfate; Spermidine; Succinate; Sucrose; Taurine; taurocholate; taurochenodeoxycholate; Taurodeoxycholic acid; Thiamin; L-threonine; Thymidine; Trehalose; L-tryptophan; L-tyrosine; uracil; Urea; L-valine; Xanthine; Zinc.